Clusters of the STRING functional association network
Organism: Nicotiana tabacum

Mixed, incl. Rhodanese-like domain-containing protein 9, chloroplastic, and Golgin subfamily A member 5: LOC107777965, LOC107779880, LOC107817113, LOC107822718, LOC107828805
Mixed, incl. Protein of unknown function (DUF3685) , and PH-BEACH domain: LOC107759167, LOC107759885, LOC107760277, LOC107761091, LOC107761396, LOC107766651, LOC107777328, LOC107781472, LOC107791053, LOC107794315, LOC107796051, LOC107815875, LOC107815964, LOC107817010, LOC107817823, LOC107818485, LOC107819949, LOC107826929, LOC107829167, LOC107829543, LOC107830495
Mixed, incl. Protein of unknown function (DUF3685) , and Histone transcription regulator 3/CABIN1: LOC107759885, LOC107760277, LOC107761091, LOC107761396, LOC107781472, LOC107791053, LOC107815875, LOC107818485, LOC107826929, LOC107829543, LOC107830495
Mixed, incl. Protein of unknown function (DUF3685) , and Histone transcription regulator 3/CABIN1: LOC107761091, LOC107761396, LOC107815875, LOC107826929, LOC107830495
Mixed, incl. PH-BEACH domain, and Golgin subfamily A member 5: LOC107759167, LOC107766651, LOC107777328, LOC107794315, LOC107796051, LOC107815964, LOC107817010, LOC107817823, LOC107819949, LOC107829167
Mixed, incl. Golgin subfamily A member 5, and Protein of unknown function (DUF3685): LOC107759167, LOC107777328, LOC107796051, LOC107815964, LOC107829167
Mixed, incl. Bridge-like lipid transfer protein family member 3A/B, and WPP domain-interacting protein 1/2/3: LOC107769916, LOC107782844, LOC107794157, LOC107795241, LOC107806827
N6-threonylcarbomyladenosine methylthiotransferase activity, and AMP dimethylallyltransferase activity: LOC107764109, LOC107781880, LOC107781850, LOC107782984, LOC107795022, LOC107808233
Protein of unknown function DUF423, and Uncharacterised conserved protein UCP031088, alpha/beta hydrolase, At1g15070: LOC107769820, LOC107775774, LOC107793074, LOC107793833, LOC107825790
Mixed, incl. tRNA uridine(34) hydroxylase, N-terminal, and Rhodanese-like domain-containing protein 9, chloroplastic: LOC107760117, LOC107760011, LOC107761050, LOC107761899, LOC107762013, LOC107763477, LOC107768817, LOC107768779, LOC107770113, LOC107772282, LOC107772434, LOC107774396, LOC107779578, LOC107782906, LOC107783054, LOC107783386, LOC107790327, LOC107792361, LOC107792658, LOC107799178, LOC107800656, LOC107803751, LOC107815827, LOC107816099, LOC107817828, LOC107818366, LOC107818632, LOC107820310, LOC107830516, LOC107830786, KNB36
Mixed, incl. Protein of unknown function DUF3537, and Kelch repeat F-box protein SAGL1-like: LOC107760117, LOC107760011, LOC107763477, LOC107768817, LOC107772282, LOC107772434, LOC107782906, LOC107783054, LOC107783386, LOC107790327, LOC107792658, LOC107799178, LOC107803751, LOC107816099, LOC107818632, LOC107820310, LOC107830516, LOC107830786, KNB36
Mostly uncharacterized, incl. rRNA processing/ribosome biogenesis, and C2 domain: LOC107760011, LOC107763477, LOC107772282, LOC107772434, LOC107782906, LOC107783386, LOC107792658, LOC107803751, LOC107816099, LOC107818632, LOC107830786, KNB36
Mixed, incl. rRNA processing/ribosome biogenesis, and Protein of unknown function (DUF3537): LOC107763477, LOC107772282, LOC107772434, LOC107782906, LOC107783386, LOC107792658, LOC107803751
Mixed, incl. Kelch repeat F-box protein SAGL1-like, and Protein of unknown function DUF3537: LOC107760117, LOC107768817, LOC107783054, LOC107790327, LOC107799178, LOC107830516
tRNA uridine(34) hydroxylase, N-terminal, and Rhodanese-like domain-containing protein 9, chloroplastic: LOC107761050, LOC107761899, LOC107774396, LOC107792361, LOC107800656, LOC107817828, LOC107818366
28kDa heat- and acid-stable phosphoprotein, and TCP family transcription factor: LOC107769959, LOC107773412, LOC107785297, LOC107809213, LOC107812455, LOC107819279
Mixed, incl. Glycosaminoglycan degradation, and Alpha-N-acetylglucosaminidase: LOC107758917, LOC107760222, LOC107761392, LOC107763655, LOC107767433, LOC107768052, LOC107773064, LOC107773220, LOC107777766, LOC107777642, LOC107780514, LOC107781093, LOC107782229, LOC107783987, LOC107787315, LOC107788769, LOC107789973, LOC107791101, LOC107793594, LOC107795280, LOC107799848, LOC107801113, LOC107802108, LOC107802705, LOC107805357, LOC107806526, LOC107806932, LOC107807680, LOC107808209, LOC107811032, LOC107823441, LOC107823565, LOC107825131, LOC107825449, LOC107826514, LOC107827132, LOC107827587, LOC107827562, LOC107830407, LOC107831936, SP41A, SP41B, mat1
Glycosaminoglycan degradation, and Alpha-N-acetylglucosaminidase: LOC107758917, LOC107761392, LOC107768052, LOC107773064, LOC107773220, LOC107777642, LOC107781093, LOC107782229, LOC107783987, LOC107787315, LOC107788769, LOC107789973, LOC107793594, LOC107801113, LOC107802108, LOC107802705, LOC107806932, LOC107807680, LOC107808209, LOC107811032, LOC107823441, LOC107823565, LOC107825131, LOC107825449, LOC107826514, LOC107827132, LOC107827587, LOC107827562, LOC107830407, LOC107831936
Glycosaminoglycan degradation, and Phosphoenolpyruvate carboxylase activity: LOC107758917, LOC107768052, LOC107773064, LOC107777642, LOC107781093, LOC107782229, LOC107783987, LOC107787315, LOC107789973, LOC107793594, LOC107801113, LOC107802108, LOC107802705, LOC107806932, LOC107807680, LOC107808209, LOC107811032, LOC107823441, LOC107823565, LOC107825131, LOC107825449, LOC107826514, LOC107827132, LOC107827587, LOC107830407
Mixed, incl. Heparan-alpha-glucosaminide N-acetyltransferase, catalytic domain, and Phosphoenolpyruvate carboxylase activity: LOC107768052, LOC107782229, LOC107783987, LOC107787315, LOC107789973, LOC107802108, LOC107802705, LOC107806932, LOC107807680, LOC107808209, LOC107823441, LOC107825131, LOC107825449, LOC107826514, LOC107827587, LOC107830407
Heparan-alpha-glucosaminide N-acetyltransferase, catalytic domain, and Phosphoenolpyruvate carboxylase activity: LOC107783987, LOC107787315, LOC107789973, LOC107802705, LOC107807680, LOC107808209, LOC107825449, LOC107827587
Mixed, incl. Ribosomal protein Rsm22-like, and KH domain: LOC107760379, LOC107763205, LOC107763909, LOC107769735, LOC107770772, LOC107774157, LOC107775212, LOC107776666, LOC107780745, LOC107784686, LOC107788385, LOC107790598, LOC107792918, LOC107797331, LOC107798500, LOC107802550, LOC107817156, LOC107822149, LOC107827034
Alpha-N-acetylglucosaminidase, N-terminal, and Heparan-alpha-glucosaminide N-acetyltransferase, catalytic domain: LOC107758917, LOC107773064, LOC107777642, LOC107781093, LOC107793594, LOC107801113, LOC107811032, LOC107823565, LOC107827132
Alpha-N-acetylglucosaminidase: LOC107761392, LOC107773220, LOC107788769, LOC107827562, LOC107831936
Mixed, incl. O-malonyltransferase activity, and Extracellular matrix: LOC107760222, LOC107763655, LOC107767433, LOC107777766, LOC107780514, LOC107791101, LOC107799848, LOC107806526, SP41A
Mixed, incl. Ribosomal protein Rsm22-like, and KH domain: LOC107760379, LOC107763205, LOC107763909, LOC107769735, LOC107770772, LOC107774157, LOC107776666, LOC107790598, LOC107792918, LOC107797331, LOC107798500, LOC107802550, LOC107817156, LOC107827034
Mixed, incl. NmrA-like domain, and Uncharacterised conserved protein UCP015417, vWA: LOC107760859, LOC107763219, LOC107766630, LOC107767260, LOC107767259, LOC107770571, LOC107772994, LOC107780411, LOC107782407, LOC107782817, LOC107788397, LOC107790466, LOC107791733, LOC107793175, LOC107796788, LOC107800214, LOC107806386, LOC107811061, LOC107812225, LOC107813481, LOC107815871, LOC107817201, LOC107818094, LOC107818057, LOC107821970, LOC107822520, LOC107824855, LOC107825620, LOC107826822, LOC107827390, LOC107827389, LOC107828941, LOC107828966, LOC107829127, LOC107832101, LOC107832407
Mixed, incl. NmrA-like domain, and Subfamily of SANT domain: LOC107760859, LOC107763219, LOC107766630, LOC107767260, LOC107767259, LOC107770571, LOC107772994, LOC107780411, LOC107782407, LOC107782817, LOC107788397, LOC107790466, LOC107791733, LOC107793175, LOC107796788, LOC107806386, LOC107812225, LOC107813481, LOC107815871, LOC107817201, LOC107818094, LOC107818057, LOC107821970, LOC107822520, LOC107824855, LOC107825620, LOC107828941, LOC107828966, LOC107829127, LOC107832101
Mixed, incl. NmrA-like domain, and Subfamily of SANT domain: LOC107760859, LOC107763219, LOC107766630, LOC107767260, LOC107767259, LOC107770571, LOC107772994, LOC107782407, LOC107788397, LOC107790466, LOC107791733, LOC107793175, LOC107796788, LOC107806386, LOC107813481, LOC107815871, LOC107817201, LOC107818094, LOC107818057, LOC107821970, LOC107822520, LOC107825620, LOC107828941, LOC107828966, LOC107832101
Mixed, incl. NmrA-like domain, and Glycolipid transfer protein (GLTP): LOC107763219, LOC107766630, LOC107767260, LOC107767259, LOC107770571, LOC107788397, LOC107790466, LOC107791733, LOC107796788, LOC107806386, LOC107813481, LOC107817201, LOC107818057, LOC107821970, LOC107822520, LOC107825620, LOC107828941, LOC107832101
Mixed, incl. Biosynthesis of various secondary metabolites - part 2, and Lignan metabolic process: LOC107767260, LOC107767259, LOC107770571, LOC107788397, LOC107796788, LOC107806386, LOC107818057, LOC107821970, LOC107822520, LOC107825620, LOC107828941, LOC107832101
Mixed, incl. MraW methylase family, and Endoribonuclease YbeY, conserved site: LOC107769735, LOC107770772, LOC107774157, LOC107790598, LOC107817156
Biosynthesis of various secondary metabolites - part 2, and Protein serine/threonine/tyrosine kinase activity: LOC107767259, LOC107806386, LOC107821970, LOC107822520, LOC107825620
Subfamily of SANT domain, and Zinc finger, double-stranded RNA binding: LOC107760859, LOC107782407, LOC107793175, LOC107818094, LOC107828966
Thaumatin family, and Dirigent protein: LOC107780411, LOC107782817, LOC107812225, LOC107824855, LOC107829127
Uncharacterised conserved protein UCP015417, vWA, and E3 ubiquitin-protein ligase RFI2: LOC107800214, LOC107811061, LOC107826822, LOC107827390, LOC107827389, LOC107832407
Mostly uncharacterized, incl. Pentatricopeptide repeat-containing protein DG1/EMB2279-like, and Protein PHOX1-4: LOC107761673, LOC107761979, LOC107762933, LOC107763316, LOC107765729, LOC107767753, LOC107768683, LOC107771687, LOC107772291, LOC107773049, LOC107773167, LOC107773371, LOC107774405, LOC107775058, LOC107775702, LOC107776711, LOC107778688, LOC107782494, LOC107782805, LOC107784584, LOC107784842, LOC107785275, LOC107785192, LOC107785347, LOC107785591, LOC107786110, LOC107787336, LOC107788904, LOC107790986, LOC107794218, LOC107794574, LOC107796535, LOC107796531, LOC107797047, LOC107798589, LOC107799622, LOC107804991, LOC107808334, LOC107809283, LOC107811057, LOC107812181, LOC107813690, LOC107815497, LOC107816874, LOC107818524, LOC107818890, LOC107821629, LOC107822041, LOC107822463, LOC107822804, LOC107824825, LOC107826274, LOC107826330, LOC107828508, LOC107828808, LOC107830204
Mostly uncharacterized, incl. Protein PHOX1-4, and WIYLD domain: LOC107761673, LOC107761979, LOC107762933, LOC107763316, LOC107765729, LOC107767753, LOC107768683, LOC107772291, LOC107773049, LOC107774405, LOC107775702, LOC107776711, LOC107778688, LOC107782494, LOC107782805, LOC107784584, LOC107784842, LOC107785275, LOC107785192, LOC107785347, LOC107785591, LOC107786110, LOC107787336, LOC107788904, LOC107790986, LOC107794218, LOC107794574, LOC107796535, LOC107796531, LOC107797047, LOC107799622, LOC107804991, LOC107808334, LOC107809283, LOC107811057, LOC107812181, LOC107813690, LOC107815497, LOC107816874, LOC107818524, LOC107821629, LOC107822041, LOC107822463, LOC107822804, LOC107824825, LOC107826274, LOC107826330, LOC107828508, LOC107828808, LOC107830204
Mostly uncharacterized, incl. Protein PHOX1-4, and GLABROUS1 enhancer-binding protein family: LOC107761673, LOC107761979, LOC107762933, LOC107763316, LOC107765729, LOC107767753, LOC107768683, LOC107772291, LOC107773049, LOC107774405, LOC107775702, LOC107776711, LOC107778688, LOC107782494, LOC107782805, LOC107784584, LOC107785275, LOC107785192, LOC107785347, LOC107785591, LOC107786110, LOC107787336, LOC107788904, LOC107790986, LOC107794218, LOC107794574, LOC107796535, LOC107796531, LOC107797047, LOC107799622, LOC107809283, LOC107812181, LOC107813690, LOC107815497, LOC107818524, LOC107821629, LOC107822041, LOC107822463, LOC107822804, LOC107824825, LOC107826274, LOC107826330, LOC107828508, LOC107828808, LOC107830204
Mostly uncharacterized, incl. Protein PHOX1-4, and Protein of unknown function, DUF573: LOC107761979, LOC107763316, LOC107767753, LOC107772291, LOC107775702, LOC107776711, LOC107778688, LOC107782805, LOC107784584, LOC107785275, LOC107785192, LOC107785347, LOC107785591, LOC107788904, LOC107794218, LOC107797047, LOC107799622, LOC107812181, LOC107813690, LOC107818524, LOC107821629, LOC107822463, LOC107822804, LOC107824825, LOC107826330, LOC107828508, LOC107828808, LOC107830204
